mandelate degradation I in Minicystis rosea
Subsystem of Minicystis-rosea (paromita98/RECONSTRUCTION-OF-GENOME-SCALE-METABOLIC-MODEL), a genome-scale metabolic model of Minicystis rosea. It holds 16 reactions and 12 genes.

reaction | equation | compartment | EC | gene rule | PMID
4-Hydroxybenzoylformate carboxy-lyase | H+ + 4-Hydroxybenzoylformate -> CO2 + p-Hydroxybenzaldehyde | cytosol | 4.1.1.7 | NZ_CP016211_1_77865_76303 | -
4-hydroxybenzaldehyde:NAD+ oxidoreductase | H2O + NAD + p-Hydroxybenzaldehyde <-> 2 H+ + NADH + 4-Hydroxybenzoate | cytosol | 1.2.1.28 | NZ_CP016211_1_13020387_13018873 or NZ_CP016211_1_15517310_15515865 or NZ_CP016211_1_6107594_6108952 or NZ_CP016211_1_6728941_6727532 | -
4-Hydroxybenzaldehyde:NADP+ oxidoreductase | H2O + NADP + p-Hydroxybenzaldehyde <-> 2 H+ + NADPH + 4-Hydroxybenzoate | cytosol | 1.2.1.7 | NZ_CP016211_1_2847143_2848453 | -
mandelate racemase | (S)-Mandelate <-> (R)-Mandelate | cytosol | 5.1.2.2 | - | -
(S)-4-Hydroxymandelate racemase | (S)-4-Hydroxymandelate <-> (R)-4-Hydroxymandelate | cytosol | 5.1.2.2 | - | -
p-Methylbenzaldehyde:NADP+ oxidoreductase | H2O + NADP + p-Tolualdehyde <-> 2 H+ + NADPH + Toluate | cytosol | 1.2.1.7 | NZ_CP016211_1_15299171_15297720 or NZ_CP016211_1_15517310_15515865 or NZ_CP016211_1_2847143_2848453 or NZ_CP016211_1_3965251_3966504 or NZ_CP016211_1_6107594_6108952 | -
Benzaldehyde dehydrogenase | H2O + NAD + p-Tolualdehyde <-> 2 H+ + NADH + Toluate | cytosol | 1.2.1.7 | NZ_CP016211_1_2847143_2848453 | -
rxn03934 | H2O + NADP + o-Tolualdehyde <-> 2 H+ + NADPH + o-Toluate | cytosol | 1.2.1.7 | NZ_CP016211_1_15299171_15297720 or NZ_CP016211_1_15517310_15515865 or NZ_CP016211_1_2847143_2848453 or NZ_CP016211_1_3965251_3966504 or NZ_CP016211_1_6107594_6108952 | -
rxn03935 | H2O + NADP + m-Tolualdehyde <-> 2 H+ + NADPH + m-toluate | cytosol | 1.2.1.7 | NZ_CP016211_1_15299171_15297720 or NZ_CP016211_1_15517310_15515865 or NZ_CP016211_1_2847143_2848453 or NZ_CP016211_1_3965251_3966504 or NZ_CP016211_1_6107594_6108952 | -
Benzaldehyde dehydrogenase | H2O + NAD + m-Tolualdehyde <-> 2 H+ + NADH + m-toluate | cytosol | 1.2.1.7 | NZ_CP016211_1_2847143_2848453 | -
(S)-2-hydroxy-2-phenylacetate:acceptor 2-oxidoreductase | H+ + FMN + (S)-Mandelate -> Benzoylformate + FMNH2 | cytosol | 1.1.99.31 | NZ_CP016211_1_10954622_10953555 | -
benzoylformate carboxy-lyase (benzaldehyde-forming) | H+ + Benzoylformate -> CO2 + Benzaldehyde | cytosol | 4.1.1.7 | NZ_CP016211_1_77865_76303 | -
Benzaldehyde:NAD+ oxidoreductase | H2O + NAD + Benzaldehyde <-> 2 H+ + NADH + Benzoate | cytosol | 1.2.1.29 | NZ_CP016211_1_15517310_15515865 or NZ_CP016211_1_2927564_2926212 or NZ_CP016211_1_3965251_3966504 or NZ_CP016211_1_6107717_6108952 or NZ_CP016211_1_6728974_6727532 | -
benzaldehyde:NADP+ oxidoreductase | H2O + NADP + Benzaldehyde <-> 2 H+ + NADPH + Benzoate | cytosol | 1.2.1.7 | NZ_CP016211_1_2847143_2848453 | -
3-hydroxybenzaldehyde:NADP+ oxidoreductase | H2O + NADP + 3-Hydroxybenzaldehyde <-> 2 H+ + NADPH + 3-Hydroxybenzoate | cytosol | 1.2.1.7 | NZ_CP016211_1_2847143_2848453 | -
3-hydroxybenzaldehyde:NAD+ oxidoreductase | H2O + NAD + 3-Hydroxybenzaldehyde <-> 2 H+ + NADH + 3-Hydroxybenzoate | cytosol | 1.2.1.28 | NZ_CP016211_1_13020387_13018873 or NZ_CP016211_1_15517310_15515865 or NZ_CP016211_1_6107594_6108952 or NZ_CP016211_1_6728941_6727532 | -